A KEGG organism pathway
Organism: Galeopterus variegatus (Sunda flying lemur) (Eukaryotes > Animals > Mammals > Dermoptera)
Genes are placed on KEGG's reference pathway by orthology. The organism may not use every step.

Interactions and regulation (reference wiring, genes placed by orthology)
  Key: -> activation, -| inhibition, => induced expression, =| repressed expression, --- binding, -+- dissociation, ..> indirect effect, -/- lost interaction, ... state change.
  CACNA1G/CACNA1H/CACNA1I is linked to TRPC1/TRPC4/TRPC5 (relation type not given)
  GABBR2/GABBR1 is linked to KCNJ11 group (KCNJ11, KCNJ3, KCNJ6, KCNJ9, KCNJ5) (relation type not given)
  KISS1R is linked to GNAQ/103604359 [GNA11], PIK3R3 group (PIK3R3, PIK3R2, PIK3R1, PIK3CD, PIK3CA, PIK3CB) and ARRB2/ARRB1 (relation type not given)
  GNAQ/103604359 [GNA11] is linked to PLCB3 group (PLCB3, PLCB1, PLCB4, 103588545 [PLCB], 103591300 [PLCB]) (relation type not given)
  PLCB3 group is linked to Diacylglycerol and D-myo-Inositol 1,4,5-trisphosphate (relation type not given)
  Diacylglycerol is linked to PRKCA group (PRKCA, PRKCB, PRKCG, 103583388 [PRKCG]), TRPC1/TRPC4/TRPC5 and KCNJ11 group (relation type not given)
  PRKCA group is linked to HRAS/KRAS/NRAS and KCNN1 group (KCNN1, KCNN3, KCNN4, 103601927 [KCNN2]) (relation type not given)
  HRAS/KRAS/NRAS is linked to RAF1 (relation type not given)
  RAF1 is linked to MAP2K1/MAP2K2 (relation type not given)
  MAP2K1/MAP2K2 is linked to MAPK1/MAPK3 (relation type not given)
  MAPK1/MAPK3 is linked to GNRH2/GNRH1 (relation type not given)
  D-myo-Inositol 1,4,5-trisphosphate is linked to ITPR1/103597698 [ITPR3] (relation type not given)
  ITPR1/103597698 [ITPR3] is linked to Calcium cation (relation type not given)
  Calcium cation is linked to PRKCA group (relation type not given)
  ARRB2/ARRB1 is linked to MAPK1/MAPK3 (relation type not given)
  PIK3R3 group is linked to AKT3 group (AKT3, AKT1, AKT2, 103605698 [AKT]) (relation type not given)
  AKT3 group is linked to GNRH2/GNRH1 (relation type not given)
  Estradiol-17beta is linked to ESR2 and GPER1 (relation type not given)
  ESR2 is linked to CACNA1G, CACNA1H and CACNA1I (relation type not given)

Genes
  PIK3CD (103586572): phosphatidylinositol 4,5-bisphosphate 3-kinase catalytic subunit delta isoform isoform X1 [K00922; EC 2.7.1.153]
  PIK3CA (103586784): phosphatidylinositol 4,5-bisphosphate 3-kinase catalytic subunit alpha isoform [K00922; EC 2.7.1.153]
  PIK3CB (103587883): phosphatidylinositol 4,5-bisphosphate 3-kinase catalytic subunit beta isoform [K00922; EC 2.7.1.153]
  PIK3R3 (103585463): LOW QUALITY PROTEIN: phosphatidylinositol 3-kinase regulatory subunit gamma [K02649]
  PIK3R2 (103593683): phosphatidylinositol 3-kinase regulatory subunit beta [K02649]
  PIK3R1 (103608454): phosphatidylinositol 3-kinase regulatory subunit alpha isoform X1 [K02649]
  PRKCA (103599847): protein kinase C alpha type [K02677; EC 2.7.11.13]
  HRAS (103610513): GTPase HRas isoform X1 [K02833]
  GPER1 (103582682): G-protein coupled estrogen receptor 1 [K04246]
  RAF1 (103590618): RAF proto-oncogene serine/threonine-protein kinase [K04366; EC 2.7.11.1]
  MAP2K1 (103596129): dual specificity mitogen-activated protein kinase kinase 1 [K04368; EC 2.7.12.2]
  MAP2K2 (103600170): dual specificity mitogen-activated protein kinase kinase 2 isoform X1 [K04369; EC 2.7.12.2]
  MAPK1 (103592192): mitogen-activated protein kinase 1 [K04371; EC 2.7.11.24]
  MAPK3 (103600324): mitogen-activated protein kinase 3 [K04371; EC 2.7.11.24]
  ARRB2 (103588410): beta-arrestin-2 [K04439]
  ARRB1 (103598410): beta-arrestin-1 [K04439]
  AKT3 (103590279): RAC-gamma serine/threonine-protein kinase [K04456; EC 2.7.11.1]
  AKT1 (103596384): RAC-alpha serine/threonine-protein kinase [K04456; EC 2.7.11.1]
  AKT2 (103598325): RAC-beta serine/threonine-protein kinase isoform X1 [K04456; EC 2.7.11.1]
  103605698: RAC-gamma serine/threonine-protein kinase-like [K04456; EC 2.7.11.1]
  GABBR2 (103592448): gamma-aminobutyric acid type B receptor subunit 2 [K04615]
  GABBR1 (103604301): gamma-aminobutyric acid type B receptor subunit 1 isoform X1 [K04615]
  GNAQ (103587098): guanine nucleotide-binding protein G(q) subunit alpha [K04634]
  103604359: guanine nucleotide-binding protein subunit alpha-11 [K04635]
  CACNA1C (103595029): voltage-dependent L-type calcium channel subunit alpha-1C [K04850]
  103603077: voltage-dependent calcium channel L type alpha-1D [K04851]
  CACNA1F (103602700): voltage-dependent L-type calcium channel subunit alpha-1F [K04853]
  CACNA1G (103588981): voltage-dependent T-type calcium channel subunit alpha-1G [K04854]
  CACNA1H (103588777): voltage-dependent T-type calcium channel subunit alpha-1H [K04855]
  CACNA1I (103602281): voltage-dependent T-type calcium channel subunit alpha-1I [K04856]
  CACNA1S (103597229): voltage-dependent L-type calcium channel subunit alpha-1S [K04857]
  KCNN1 (103593673): potassium intermediate/small conductance calcium-activated channel subfamily N member 1 [K04942]
  103601927: small conductance calcium-activated potassium channel protein 2 [K04943]
  KCNN3 (103608140): potassium intermediate/small conductance calcium-activated channel subfamily N member 3 [K04944]
  KCNN4 (103589073): potassium intermediate/small conductance calcium-activated channel subfamily N member 4 [K04945]
  HCN2 (103610086): hyperpolarization activated cyclic nucleotide-gated potassium channel 2 [K04955]
  HCN3 (103596183): hyperpolarization activated cyclic nucleotide-gated potassium channel 3 [K04956]
  ITPR1 (103598637): inositol 1,4,5-trisphosphate receptor type 1 [K04958]
  103597698: inositol 1,4,5-trisphosphate receptor type 3 [K04960]
  TRPC1 (103598873): short transient receptor potential channel 1 isoform X1 [K04964]
  TRPC4 (103603412): transient receptor potential cation channel subfamily C member 4 [K04967]
  TRPC5 (103594675): short transient receptor potential channel 5 [K04968]
  KCNJ3 (103587451): G protein-activated inward rectifier potassium channel 1 isoform X1 [K04997]
  KCNJ5 (103585515): G protein-activated inward rectifier potassium channel 4 isoform X1 [K04999]
  KCNJ6 (103587675): G protein-activated inward rectifier potassium channel 2 [K05000]
  KCNJ9 (103587952): G protein-activated inward rectifier potassium channel 3 isoform X1 [K05002]
  KCNJ11 (103596134): potassium inwardly-rectifying channel subfamily J member 11 [K05004]
  GNRH2 (103588840): gonadotropin-releasing hormone [K05252]
  GNRH1 (103602534): gonadotropin-releasing hormone [K05252]
  PLCB3 (103586228): 1-phosphatidylinositol 4,5-bisphosphate phosphodiesterase beta-3 [K05858; EC 3.1.4.11]
  103588545: 1-phosphatidylinositol 4,5-bisphosphate phosphodiesterase beta-2-like [K05858; EC 3.1.4.11]
  103591300: 1-phosphatidylinositol 4,5-bisphosphate phosphodiesterase beta-2 isoform X1 [K05858; EC 3.1.4.11]
  PLCB1 (103596484): LOW QUALITY PROTEIN: 1-phosphatidylinositol 4,5-bisphosphate phosphodiesterase beta-1 [K05858; EC 3.1.4.11]
  PLCB4 (103606378): 1-phosphatidylinositol 4,5-bisphosphate phosphodiesterase beta-4 [K05858; EC 3.1.4.11]
  SPP1 (103591740): osteopontin [K06250]
  KRAS (103599501): GTPase KRas [K07827]
  NRAS (103589329): GTPase NRas [K07828]
  KISS1R (103610995): kiSS-1 receptor [K08374]
  CGA (103593408): glycoprotein hormones alpha chain [K08522]
  ESR2 (103585324): estrogen receptor beta [K08551]
  PRKCB (103592574): protein kinase C beta type isoform X1 [K19662; EC 2.7.11.13]
  103583388: protein kinase C gamma type [K19663; EC 2.7.11.13]
  PRKCG (103599669): protein kinase C gamma type [K19663; EC 2.7.11.13]

The pathway described above: GnRH secretion - Galeopterus variegatus (Sunda flying lemur)
KEGG pathway gvr04929
Class: Organismal Systems > Endocrine system
